MapMan bin: Protein degradation > peptide tagging > Related-to-Ubiquitin (RUB/NEDD8)-anchor modification (neddylation) > RUB ligase E3 activities
Species: Ostreococcus lucimarinus
Database: MapMan bin assignment (Mercator4 X4, Ensembl Plants 39)
Identifier: 19.4.3.6
Parent bin: Protein degradation > peptide tagging > Related-to-Ubiquitin (RUB/NEDD8)-anchor modification (neddylation)
Child terms with annotated genes: Protein degradation > peptide tagging > Related-to-Ubiquitin (RUB/NEDD8)-anchor modification (neddylation) > RUB ligase E3 activities > RUB ligase E3 protein (RBX1) (1); Protein degradation > peptide tagging > Related-to-Ubiquitin (RUB/NEDD8)-anchor modification (neddylation) > RUB ligase E3 activities > RUB ligase E3 protein (DCN1) (1)

Protein degradation > peptide tagging > Related-to-Ubiquitin (RUB/NEDD8)-anchor modification (neddylation) > RUB ligase E3 activities > RUB ligase E3 protein (RBX1) (1):
- Rbx1 (RING-box protein 1)

Protein degradation > peptide tagging > Related-to-Ubiquitin (RUB/NEDD8)-anchor modification (neddylation) > RUB ligase E3 activities > RUB ligase E3 protein (DCN1) (1):
OSTLU_34329
